# Cell cycle organisation > organelle division > plastid division > peptidoglycan system > UDP-N-acetylmuramic acid pentapeptide formation > enzyme MurE

Organism: Oropetium thomaeum
Source: MapMan bin assignment (PLAZA 5.0)

Genes assigned to this bin (1):
- Ot_Chr1_g22050

Identifier: 13.6.1.8.2.3
Parent bin: Cell cycle organisation > organelle division > plastid division > peptidoglycan system > UDP-N-acetylmuramic acid pentapeptide formation
